Oxidative Phosphorylation in alpha proteobacterium HIMB59
Subsystem of KBase model GCF_000299115.1, a genome-scale metabolic model of alpha proteobacterium HIMB59. It holds 6 reactions and 9 genes.
The model file names no subsystems; reactions are grouped by the subsystem or pathway that their identifiers have in BiGG, VMH, KEGG or MetaCyc, so a group may be only a fragment of its pathway.

- FADH2 + Ubiquinone-8 => FAD + H+ + Ubiquinol-8 in the cytosol. succinate dehyrdogenase, encoded by HIMB59_RS01305 and HIMB59_RS01300.
- NADH [cytosol] + NADP [cytosol] + 2 H+ [extracellular space] <=> NAD [cytosol] + NADPH [cytosol] + 2 H+ [cytosol]. NAD(P) transhydrogenase (EC 1.6.1.1), encoded by HIMB59_RS04075 and HIMB59_RS04070 and HIMB59_RS04080.
- L-Lactate + Ubiquinone-8 => Pyruvate + Ubiquinol-8 in the cytosol. lactate oxidation (EC 1.1.2.3), encoded by HIMB59_RS02770.
- Glycerol-3-phosphate + Menaquinone 8 => Glycerone-phosphate + Menaquinol 8 in the cytosol. glycerol-3-phosphate dehydrogenase (menaquinone-8) (EC 1.1.99.5), encoded by HIMB59_RS01265.
- 0.5 O2 [cytosol] + 2 H+ [cytosol] + Menaquinol 8 [cytosol] => H2O [cytosol] + 2 H+ [extracellular space] + Menaquinone 8 [cytosol]. cytochrome oxidase bd (menaquinol-8: 2 protons), encoded by HIMB59_RS03880 or HIMB59_RS03875.
- L-Lactate + Menaquinone 8 => Pyruvate + Menaquinol 8 in the cytosol. L-Lactate dehydrogenase (menaquinone) (EC 1.1.2.3), encoded by HIMB59_RS02770.

Genes: HIMB59_RS01305, HIMB59_RS01300, HIMB59_RS04075, HIMB59_RS04070, HIMB59_RS04080, HIMB59_RS02770, HIMB59_RS01265, HIMB59_RS03880, HIMB59_RS03875